Organism: Natronobacterium gregoryi SP2. Proteins placed by automatic annotation (unreviewed entries).

Member: 7,8-didemethyl-8-hydroxy-5-deazariboflavin synthase (EC 4.3.1.32). Genes: cofG (Natgr_1125, L0AGR3)
  5-amino-5-(4-hydroxybenzyl)-6-(D-ribitylimino)-5,6-dihydrouracil + S-adenosyl-L-methionine = 7,8-didemethyl-8-hydroxy-5-deazariboflavin + 5'-deoxyadenosine + L-methionine + NH4(+) + H(+) [RHEA:55204]

Pathway: coenzyme F0 biosynthesis (cofactor biosynthesis) in Natronobacterium gregoryi SP2.
